A KEGG organism pathway
Organism: Qipengyuania rhodophyticola (Prokaryotes > Bacteria > Alphaproteobacteria > Qipengyuania)
Derived from the reference map by orthology, which does not show that the pathway is active here.
Only part of this genome's gene assignments is listed here.

Genes
dnaN (ACFCXQ_11665): DNA polymerase III subunit beta [K02338; EC 2.7.7.7]

This pathway is Mismatch repair - Qipengyuania rhodophyticola.
KEGG pathway qip03430
Class: Genetic Information Processing > Replication and repair
